Organism: Archaeoglobus profundus DSM 5631. Proteins placed by automatic annotation (unreviewed entries).

Sub-pathway: UDP from UMP (UMPK route)
Step 1 of 1: UMP kinase (EC 2.7.4.22). Genes: pyrH (Arcpr_0960, D2RI96)
  UMP + ATP = UDP + ADP [RHEA:24400]

Sub-pathway: CTP from UDP
Step 2 of 2: CTP synthase (glutamine hydrolyzing) (EC 6.3.4.2). Genes: pyrG (Arcpr_0772, D2RHR0)
  UTP + L-glutamine + ATP + H2O = CTP + L-glutamate + ADP + phosphate + 2 H(+) [RHEA:26426]
  L-glutamine + H2O = L-glutamate + NH4(+) [RHEA:15889]
  UTP + NH4(+) + ATP = CTP + ADP + phosphate + 2 H(+) [RHEA:16597]

Pathway: CTP biosynthesis via de novo pathway (pyrimidine metabolism) in Archaeoglobus profundus DSM 5631.
